A KEGG organism pathway
Organism: Paenibacillus lautus (Prokaryotes > Bacteria > Bacilli > Paenibacillus)
Projected from a reference pathway through KEGG orthologs, so not all of it need apply to this organism.

Reaction sequence 1:
1. L-Arginine => Agmatine. L-Arginine <=> Agmatine + CO2 (R00566, EC 4.1.1.19). Catalysed by arginine decarboxylase: D5F53_20160.
2. Agmatine => Putrescine. Agmatine + H2O <=> Putrescine + Urea (R01157, EC 3.5.3.11). Catalysed by agmatinase: speB (D5F53_29120).
3. New starting compound: S-Adenosyl-L-methionine => S-Adenosylmethioninamine. S-Adenosyl-L-methionine + H+ <=> S-Adenosylmethioninamine + CO2 (R00178, EC 4.1.1.50). Catalysed by S-adenosylmethionine decarboxylase: speD (D5F53_04175), D5F53_22145.
4. S-Adenosylmethioninamine + Putrescine => Spermidine. S-Adenosylmethioninamine + Putrescine <=> 5'-Methylthioadenosine + Spermidine (R01920, EC 2.5.1.16). Catalysed by spermidine synthase: D5F53_29125.

Reaction sequence 2:
1. L-Ornithine <=> L-Glutamate 5-semialdehyde. L-Ornithine + 2-Oxoglutarate <=> L-Glutamate 5-semialdehyde + L-Glutamate (R00667, EC 2.6.1.13). Catalysed by ornithine--oxo-acid transaminase: D5F53_19675.
2. L-Glutamate 5-semialdehyde <=> (S)-1-Pyrroline-5-carboxylate. L-Glutamate 5-semialdehyde <=> (S)-1-Pyrroline-5-carboxylate + H2O (R03314). Non-enzymatic.
3. (S)-1-Pyrroline-5-carboxylate <=> L-Proline. L-Proline + NAD+ <=> (S)-1-Pyrroline-5-carboxylate + NADH + H+ (R01248, EC 1.5.1.2). Catalysed by pyrroline-5-carboxylate reductase: proC (D5F53_18325). Alternatively: L-Proline + NADP+ <=> (S)-1-Pyrroline-5-carboxylate + NADPH + H+ (R01251, EC 1.5.1.2). Catalysed by pyrroline-5-carboxylate reductase: proC.
4. L-Proline => (S)-1-Pyrroline-5-carboxylate. L-Proline + Quinone <=> (S)-1-Pyrroline-5-carboxylate + Hydroquinone (R01253, EC 1.5.5.2). Catalysed by proline dehydrogenase: D5F53_22930, D5F53_27400.

Reaction sequence 3:
1. L-Glutamate => L-Glutamyl 5-phosphate. ATP + L-Glutamate <=> ADP + L-Glutamyl 5-phosphate (R00239, EC 2.7.2.11). Catalysed by glutamate 5-kinase: D5F53_18315.
2. L-Glutamyl 5-phosphate => L-Glutamate 5-semialdehyde. L-Glutamate 5-semialdehyde + Orthophosphate + NADP+ <=> L-Glutamyl 5-phosphate + NADPH + H+ (R03313, EC 1.2.1.41). Catalysed by glutamate-5-semialdehyde dehydrogenase: D5F53_18320.
3. L-Glutamate 5-semialdehyde <=> (S)-1-Pyrroline-5-carboxylate. L-Glutamate 5-semialdehyde <=> (S)-1-Pyrroline-5-carboxylate + H2O (R03314). Non-enzymatic.
4. (S)-1-Pyrroline-5-carboxylate <=> L-Proline. Reaction R01251 (proC), as in step 3 of reaction sequence 2.

Reaction sequence 4 (genes listed for only part of it):
1. Putrescine => N-Acetylputrescine. Reaction R01156. No gene is listed for this step.
2. N-Acetylputrescine => N4-Acetylaminobutanal. N-Acetylputrescine + H2O + Oxygen <=> N4-Acetylaminobutanal + Ammonia + Hydrogen peroxide (R04025, EC 1.4.3.4). Catalysed by monoamine oxidase: D5F53_26085.
3. N4-Acetylaminobutanal => 4-Acetamidobutanoate. N4-Acetylaminobutanal + NAD+ + H2O <=> 4-Acetamidobutanoate + NADH + H+ (R05050, EC 1.2.1.3). Catalysed by aldehyde dehydrogenase (NAD+): D5F53_02900.
4. 4-Acetamidobutanoate => 4-Aminobutanoate. Reaction R01987. No gene is listed for this step.

Further reactions:
* L-Glutamate 5-semialdehyde => L-Glutamate. L-Glutamate 5-semialdehyde + NADP+ + H2O <=> L-Glutamate + NADPH + H+ (R13148, EC 1.2.1.88). Catalysed by 1-pyrroline-5-carboxylate dehydrogenase: pruA (D5F53_27405).
* L-Arginine => L-Ornithine. L-Arginine + H2O <=> L-Ornithine + Urea (R00551, EC 3.5.3.1). Catalysed by arginase: D5F53_12610, rocF (D5F53_19670).
* N(omega)-Hydroxyarginine => Nitric oxide. 2 N(omega)-Hydroxyarginine + Reduced flavodoxin + 2 Oxygen <=> 2 L-Citrulline + 2 Nitric oxide + Oxidized flavodoxin + 2 H2O (R11713, EC 1.14.14.47). Catalysed by nitric-oxide synthase, bacterial: D5F53_06995.
* 4-Guanidinobutanamide => 4-Guanidinobutanoate. 4-Guanidinobutanamide + H2O <=> 4-Guanidinobutanoate + Ammonia (R03180, EC 3.5.1.4). Catalysed by amidase: D5F53_10760, D5F53_31565.
* L-Arginine => N(omega)-Hydroxyarginine. 2 L-Arginine + 2 Reduced flavodoxin + 2 Oxygen <=> 2 N(omega)-Hydroxyarginine + 2 Oxidized flavodoxin + 2 H2O (R11712, EC 1.14.14.47). Catalysed by nitric-oxide synthase, bacterial: D5F53_06995.
* 4-Aminobutyraldehyde => 4-Aminobutanoate. 4-Aminobutyraldehyde + NADP+ + H2O <=> 4-Aminobutanoate + NADPH + H+ (R01986, EC 1.2.1.3). Catalysed by aldehyde dehydrogenase (NAD+): D5F53_02900.
* 4-Aminobutyraldehyde => 4-Aminobutanoate. 4-Aminobutyraldehyde + NAD+ + H2O <=> 4-Aminobutanoate + NADH + H+ (R02549, EC 1.2.1.3). Catalysed by aldehyde dehydrogenase (NAD+): D5F53_02900.
* Putrescine => N-Acetylputrescine. Acetyl-CoA + Putrescine <=> CoA + N-Acetylputrescine (R01154, EC 2.3.1.57). Catalysed by diamine N-acetyltransferase: D5F53_08035, D5F53_16895.
* Creatinine <=> Creatine. Creatinine + H2O <=> Creatine (R01884, EC 3.5.2.10). Catalysed by creatinine amidohydrolase: D5F53_05950.
* Creatinine => N-Methylhydantoin. Creatinine + H2O <=> N-Methylhydantoin + Ammonia (R02922, EC 3.5.4.21). Catalysed by cytosine/creatinine deaminase: D5F53_13330.
* L-Glutamate 5-semialdehyde => L-Glutamate. L-Glutamate 5-semialdehyde + NAD+ + H2O <=> L-Glutamate + NADH + H+ (R00245, EC 1.2.1.88). Catalysed by 1-pyrroline-5-carboxylate dehydrogenase: pruA.
* (S)-1-Pyrroline-5-carboxylate => L-Glutamate. (S)-1-Pyrroline-5-carboxylate + NAD+ + 2 H2O <=> L-Glutamate + NADH + H+ (R00707, EC 1.2.1.88). Catalysed by 1-pyrroline-5-carboxylate dehydrogenase: pruA.
* L-1-Pyrroline-3-hydroxy-5-carboxylate => Hydroxyproline. Hydroxyproline + NAD+ <=> L-1-Pyrroline-3-hydroxy-5-carboxylate + NADH + H+ (R03291, EC 1.5.1.2). Catalysed by pyrroline-5-carboxylate reductase: proC.
* L-1-Pyrroline-3-hydroxy-5-carboxylate => Hydroxyproline. Hydroxyproline + NADP+ <=> L-1-Pyrroline-3-hydroxy-5-carboxylate + NADPH + H+ (R03293, EC 1.5.1.2). Catalysed by pyrroline-5-carboxylate reductase: proC.
* L-4-Hydroxyglutamate semialdehyde => L-erythro-4-Hydroxyglutamate. L-erythro-4-Hydroxyglutamate + NADH + H+ <=> L-4-Hydroxyglutamate semialdehyde + NAD+ + H2O (R05051, EC 1.2.1.88). Catalysed by 1-pyrroline-5-carboxylate dehydrogenase: pruA.
* L-1-Pyrroline-3-hydroxy-5-carboxylate => L-erythro-4-Hydroxyglutamate. L-1-Pyrroline-3-hydroxy-5-carboxylate + NAD+ + 2 H2O <=> L-erythro-4-Hydroxyglutamate + NADH + H+ (R04444, EC 1.2.1.88). Catalysed by 1-pyrroline-5-carboxylate dehydrogenase: pruA.
* L-1-Pyrroline-3-hydroxy-5-carboxylate => L-erythro-4-Hydroxyglutamate. L-1-Pyrroline-3-hydroxy-5-carboxylate + NADP+ + 2 H2O <=> L-erythro-4-Hydroxyglutamate + NADPH + H+ (R04445, EC 1.2.1.88). Catalysed by 1-pyrroline-5-carboxylate dehydrogenase: pruA.

Name of this pathway: Arginine and proline metabolism - Paenibacillus lautus
KEGG pathway plw00330
Class: Metabolism > Amino acid metabolism

Modules complete in this genome:
* Polyamine biosynthesis, arginine => agmatine => putrescine => spermidine (M00133)
* GABA biosynthesis, eukaryotes, putrescine => GABA (M00135)
* Proline biosynthesis, glutamate => proline (M00015)
* Proline degradation, proline => glutamate (M00970)
* Proline metabolism (M00972)
